DNA strand elongation

Organism: Plasmodium falciparum
Source: Reactome R-PFA-69190; GO: DNA strand elongation involved in DNA replication (GO:0006271)

Inferred computationally, by protein orthology, from the curated human pathway; names of forms and residue numbers follow that pathway's proteins.

Evidence (PubMed): 8594377, 7623835, 9081985, 1536007, 1976634

Part of: Synthesis of DNA
Contains the pathways:
- Lagging Strand Synthesis
- Leading Strand Synthesis

Genes (sub-pathways included) (14): FEN1, PCNA1, PF14_0366, PF3D7_0218000, PF3D7_0219600, PF3D7_0308000, PF3D7_0411900, PF3D7_0910900, PF3D7_1017000, PF3D7_1111100, PF3D7_1241700, PF3D7_1304100, PF3D7_1463200, PF3D7_1463300